Pathway: Aminobenzoate degradation - Nitratidesulfovibrio vulgaris Miyazaki F
KEGG pathway dvm00627
Organism: Nitratidesulfovibrio vulgaris Miyazaki F (Prokaryotes > Bacteria > Thermodesulfobacteriota > Nitratidesulfovibrio)
Genes are placed on KEGG's reference pathway by orthology. The organism may not use every step.
Class: Metabolism > Xenobiotics biodegradation and metabolism

Reactions
- Benzoyl phosphate => Benzoate. Benzoyl phosphate + H2O <=> Benzoate + Orthophosphate (R01421, EC 3.6.1.7). Catalysed by acylphosphatase: DvMF_3085.
- Phenol => 4-Hydroxybenzoate. 4-Hydroxybenzoate <=> Phenol + CO2 (R01238, EC 4.1.1.61). Catalysed by flavin prenyltransferase: DvMF_2128.
